Pentose phosphate pathway in Lactobacillus bombicola R 53102
Subsystem of EMBL GEMs Lactobacillus bombicola R 53102, a genome-scale metabolic model of Lactobacillus bombicola R 53102. It holds 10 reactions and 11 genes.
The model file names no subsystems; reactions are grouped by the subsystem or pathway that their identifiers have in BiGG, VMH, KEGG or MetaCyc, so a group may be only a fragment of its pathway.

1. Glucose 6-phosphate dehydrogenase, EC 1.1.1.49
   D-Glucose 6-phosphate + NADP+ <=> 6-phospho-D-glucono-1,5-lactone + H+ + NADPH  (cytosol)
   Genes: WP_090093878.1

2. 6-phosphogluconolactonase, EC 3.1.1.31
   6-phospho-D-glucono-1,5-lactone + H2O => 6-Phospho-D-gluconate + H+  (cytosol)
   Genes: WP_090093044.1

3. Phosphogluconate dehydrogenase, EC 1.1.1.44
   6-Phospho-D-gluconate + NADP+ => CO2 + NADPH + D-Ribulose 5-phosphate  (cytosol)
   Genes: WP_090093321.1

4. Ribulose 5-phosphate 3-epimerase, EC 5.1.3.1
   D-Ribulose 5-phosphate <=> D-Xylulose 5-phosphate  (cytosol)
   Genes: WP_090092400.1 or WP_090092747.1

5. Transketolase, EC 2.2.1.1
   Alpha-D-Ribose 5-phosphate + D-Xylulose 5-phosphate <=> Glyceraldehyde 3-phosphate + Sedoheptulose 7-phosphate  (cytosol)
   Genes: WP_090092416.1

6. Transketolase, EC 2.2.1.1
   D-Erythrose 4-phosphate + D-Xylulose 5-phosphate <=> D-Fructose 6-phosphate + Glyceraldehyde 3-phosphate  (cytosol)
   Genes: WP_090092416.1

7. Phosphofructokinase (s7p), EC 2.7.1.11
   ATP + Sedoheptulose 7-phosphate => ADP + H+ + Sedoheptulose 1,7-bisphosphate  (cytosol)

8. Sedoheptulose 1,7-bisphosphate D-glyceraldehyde-3-phosphate-lyase, EC 4.1.2.13
   Sedoheptulose 1,7-bisphosphate <=> Dihydroxyacetone phosphate + D-Erythrose 4-phosphate  (cytosol)
   Genes: WP_090092937.1

9. Ribose-5-phosphate isomerase, EC 5.3.1.6
   Alpha-D-Ribose 5-phosphate <=> D-Ribulose 5-phosphate  (cytosol)
   Genes: WP_090092402.1 or WP_090092812.1 or WP_090093435.1

10. Glucose 6 phosphate isomerase, EC 5.3.1.9
   D-Glucose 6-phosphate <=> Beta D glucose 6 phosphate  (cytosol)
   Genes: WP_090093185.1